Flavonoid biosynthesis in Brassica rapa

Class: Secondary metabolite biosynthesis. Proteins placed by automatic annotation (unreviewed entries).

Other members. Genes: Bra003209 (M4CG76), Bra007142 (M4CSF0), Bra007145 (M4CSF3), Bra039362 (M4FE41), BRAPAZ1V2_A09P60650.2 (A0A3P5Y5S6), BRAPAZ1V2_A09P60670.2 (A0A3P5YRY8), Bra017728 (A0A3P6A4P6), BRAPAZ1V2_A07P24420.2 (A0A3P6B2L7), BRAPAZ1V2_A03P65580.2 (A0A8D9GQZ0)
